MapMan bin: Protein translocation > peroxisome > importomer translocation system > receptor polyubiquitination system > component Pex2
Species: Brassica oleracea
Database: MapMan bin assignment (PLAZA 5.0)
Identifier: 23.4.1.4.1
Parent bin: Protein translocation > peroxisome > importomer translocation system > receptor polyubiquitination system

Genes assigned to this bin (1):
- BolC6t38042H
